Glycerolipid metabolism in unclassified Ruminococcaceae (metagenomic species pangenome msp_1177)
Subsystem of Gut microbiome atlas model msp_1177, a genome-scale metabolic model of unclassified Ruminococcaceae (metagenomic species pangenome msp_1177). It holds 7 reactions.
The model file names no subsystems; reactions are grouped by the subsystem or pathway that their identifiers have in BiGG, VMH, KEGG or MetaCyc, so a group may be only a fragment of its pathway.

1. Glycerol:NAD+ oxidoreductase (rxn00763), EC 1.1.1.1, 1.1.1.2, 1.1.1.21, 1.1.1.72
   NADH + H+ + D-Glyceraldehyde → NAD + Glycerol  (cytosol)

2. ATP:glycerol 3-phosphotransferase (rxn00615), EC 2.7.1.30
   ATP + Glycerol → ADP + Glycerol-3-phosphate  (cytosol)

3. acyl-CoA:sn-glycerol-3-phosphate 1-O-acyltransferase (rxn05901), EC 2.3.1.15
   Glycerol-3-phosphate + Acyl-CoA → CoA + 1-Acyl-sn-glycerol 3-phosphate  (cytosol)

4. Glycerol:NADP+ oxidoreductase (rxn00765), EC 1.1.1.1, 1.1.1.2, 1.1.1.21, 1.1.1.72
   NADPH + H+ + D-Glyceraldehyde → NADP + Glycerol  (cytosol)

5. 1,2-Diacyl-sn-glycerol acylhydrolase (rxn06217), EC 3.1.1.3, 3.1.1.79
   H2O + 1,2-Diacyl-sn-glycerol → Carboxylic acid + H+ + Glyceride  (cytosol)

6. Glycerol-ester acylhydrolase (rxn00983), EC 3.1.1.23, 3.1.1.79
   H2O + Glyceride → Carboxylic acid + H+ + Glycerol  (cytosol)

7. Digalactosyl-diacylglycerol galactohydrolase (rxn11609), EC 3.2.1.22
   H2O + DGDG → Galactose + MGDG  (cytosol)